Organism: Yersinia pestis CO92
Source: YPES214092Cyc 21.5 (computationally predicted pathway/genome database)

Reactions in order:
1. (S)-malate + a quinone => oxaloacetate + a quinol (EC 1.1.5.4)
   no enzyme is linked to this step in the database
   follows step 9
2. oxaloacetate + acetyl-CoA + H2O => H+ + citrate + coenzyme A (EC 2.3.3.16, 2.3.3.1)
   enzyme: type II citrate synthase, encoded by gltA (YPO1108)
   follows step 10
3. citrate => cis-aconitate + H2O (EC 4.2.1.3)
   enzyme: aconitate hydratase, encoded by acnA (YPO2221)
   enzyme: bifunctional aconitate hydratase 2/2-methylisocitrate dehydratase, encoded by acnB (YPO3415)
4. cis-aconitate + H2O => D-threo-isocitrate (EC 4.2.1.3)
   enzyme: aconitate hydratase, encoded by acnA (YPO2221)
   enzyme: bifunctional aconitate hydratase 2/2-methylisocitrate dehydratase, encoded by acnB (YPO3415)
5. D-threo-isocitrate + NADP+ => 2-oxoglutarate + CO2 + NADPH (EC 1.1.1.42)
   no enzyme is linked to this step in the database
6. 2-oxoglutarate + coenzyme A + NAD+ => succinyl-CoA + CO2 + NADH (EC 1.2.1.105)
   no enzyme is linked to this step in the database
7. succinyl-CoA + ADP + phosphate <=> succinate + coenzyme A + ATP (EC 6.2.1.5)
   enzyme: succinyl-CoA synthetase subunit alpha, encoded by sucD (YPO1116)
   enzyme: succinyl-CoA synthetase subunit beta, encoded by sucC (YPO1115)
8. a ubiquinone + succinate [in] => an ubiquinol + fumarate [in] (EC 1.3.5.1)
   enzyme: succinate dehydrogenase cytochrome b556 small membrane subunit, encoded by sdhD (YPO1110)
   enzyme: succinate dehydrogenase flavoprotein subunit, encoded by sdhA (YPO1111)
   enzyme: succinate dehydrogenase iron-sulfur subunit, encoded by sdhB (YPO1112)
   enzyme: succinate dehydrogenase cytochrome b556 large membrane subunit, encoded by sdhC (YPO1109)
9. fumarate + H2O <=> (S)-malate (EC 4.2.1.2)
   enzyme: fumarate hydratase, encoded by YPO2263a
   enzyme: fumarate hydratase, class I, encoded by fumA (YPO3335)
10. (S)-malate + NAD+ <=> H+ + oxaloacetate + NADH (EC 1.1.1.37)
   enzyme: malate dehydrogenase, encoded by mdh (YPO3516)
11. D-threo-isocitrate => glyoxylate + succinate (EC 4.1.3.1)
   enzyme: isocitrate lyase, encoded by aceA (YPO3725)
   follows step 4
12. acetyl-CoA + H2O + glyoxylate => H+ + (S)-malate + coenzyme A (EC 2.3.3.9)
   enzyme: malate synthase, encoded by aceB (YPO3726)

Genes (18): YPO_RS06525, acnA, acnB, sucD, sucC, sdhD, sdhA, YPO_RS06545, sdhC, fumC, fumA, mdh, aceA, aceB, frdD, frdC, YPO_RS02795, frdA

This is the pathway superpathway of glyoxylate bypass and TCA

Identifier: TCA-GLYOX-BYPASS
Pathway class: TCA cycle
Part of: superpathway of glycolysis, pyruvate dehydrogenase, TCA, and glyoxylate bypass
Sub-pathways: TCA cycle I (prokaryotic); glyoxylate cycle
Linked pathways: acetyl-CoA -> Fatty Acids Degradation -> pyruvate decarboxylation to acetyl CoA
Evidence: computational
